distal myopathy Tateyama type
Mus musculus, Rat Genome Database disease ontology annotations

A distal myopathy that has material basis in heterozygous mutation in the caveolin-3 gene (CAV3) on chromosome 3p25.

Identifier: DOID:0111191
Synonyms: distal muscular dystrophy Tateyama type; MPDT
Parent terms: is a autosomal dominant disease; is a distal myopathy; is a congenital structural myopathy
Evidence codes: ISO sequence orthology

Genes annotated directly (1):
- Cav3 (caveolin 3): ISO from OMIM; ISO from ClinVar PMID:15564037
